UDP-alpha-D-xylose biosynthesis in Hymenobacter luteus

Class: Nucleotide-sugar biosynthesis. Proteins placed by automatic annotation (unreviewed entries).

Other members. Genes: HNQ93_002040 (A0A7W9T2D5)
